Carbohydrate-active enzymes of one genome, by CAZy family (locus or protein name [GenBank protein]).
Glycoside Hydrolases (GH) in 14 proteins; GlycosylTransferases (GT) in 26 proteins; Carbohydrate Esterases (CE) in 5 proteins; Carbohydrate-Binding Modules (CBM) in 3 proteins

GH3 (1): AB57_0595 [ACJ40016.1]
GH23 (4): AB57_3476 [ACJ42043.1]; AB57_0214 [ACJ39643.1]; AB57_3069 [ACJ42401.2]; AB57_3072 [ACJ42404.2]
GH23+CBM50+CBM50+CBM50+CBM50+CBM50+CBM50+CBM50+CBM50 (1): AB57_1136 [ACJ40160.1]
GH24 (1): AB57_2671 [ACJ42775.1]
GH25 (1): AB57_0225 [ASF49742.1]
GH103 (2): AB57_0044 [ACJ39476.1]; AB57_2749 (MltB) [ACJ42100.1]
GH108 (3): AB57_3191 [ACJ41774.1]; AB57_1401 (fragment) [ACJ40421.1]; AB57_1365 [ACJ40385.2]
GT2 (6): AB57_2587 [ACJ42695.1]; AB57_1015 [ACJ40807.1]; AB57_3405 [ACJ41975.1]; AB57_2930 [ACJ42273.1]; AB57_2496 [ACJ42606.1]; AB57_3034 [ACJ42369.1]
GT4 (7): AB57_0510 [ACJ39931.1]; AB57_3403 [ACJ41973.1]; AB57_0099 [ACJ39530.1]; AB57_0102 [ACJ39533.1]; AB57_0597 [ACJ40018.1]; AB57_3400 [ACJ41970.1]; AB57_06110 (Gtr12) [ACJ39534.2]
GT19 (1): AB57_1894 (LpxB) [ACJ41272.1]
GT20 (1): AB57_0854 [ACJ40652.1]
GT25 (1): AB57_3402 (Gtroc8) [ACJ41972.2]
GT28 (1): AB57_3787 (MurG) [ACJ43139.1]
GT30 (1): AB57_3761 (KdtA) [ACJ43114.1]
GT32 (1): AB57_3401 [ACJ41971.1]
GT51 (3): AB57_1068 (MtgA) [ACJ40855.1]; AB57_2639 [ASF49830.1]; AB57_3649 [ACJ43010.2]
GT83 (1): AB57_3036 [ACJ42371.1]
GT119 (2): AB57_2748 [ACJ42099.2]; AB57_0335 [ACJ39761.1]
GT134 (1): AB57_06100 (WzY) [ASF49878.1]
CE4 (1): AB57_3801 [ACJ43153.1]
CE4+GH153 (1): AB57_1014 [ACJ40806.1]
CE11 (3): AB57_3780 (fragment) [ACJ43132.1]; AB57_3781 (fragment) [ACJ43133.1]; AB57_06000 [ASF49871.1]
CBM50 (2): AB57_06015 [ASF49874.1]; AB57_0873 [ACJ40667.2]

Name of this entry: Acinetobacter baumannii AB0057.